RNA processing > pre-mRNA splicing > U2-type-intron-specific major spliceosome > U2 small nuclear ribonucleoprotein particle (snRNP) > pre-mRNA splicing factor (SF1)
Tripterygium wilfordii, MapMan bin assignment (PLAZA 5.0)

Identifier: 16.2.1.2.9
Parent bin: RNA processing > pre-mRNA splicing > U2-type-intron-specific major spliceosome > U2 small nuclear ribonucleoprotein particle (snRNP)

Genes assigned to this bin (2):
- TWI23G0972
- TWI39G0360
